Organism: Cucumis sativus L.
Source: MapMan bin assignment (PLAZA 5.0)

Genes assigned to this bin (1):
- CsaV3_1G010060

MapMan bin: RNA biosynthesis > organelle machinery > RNA polymerase activities > plastid-encoded RNA polymerase (PEP) complex > essential co-factor components > component PAP7/TAC14
Identifier: 15.6.1.2.2.7
Parent bin: RNA biosynthesis > organelle machinery > RNA polymerase activities > plastid-encoded RNA polymerase (PEP) complex > essential co-factor components
